# Monobactam biosynthesis - Malassezia globosa
KEGG pathway mgl00261
Organism: Malassezia globosa (Eukaryotes > Fungi > Basidiomycetes > Malasseziomycetes)
Projected from a reference pathway through KEGG orthologs, so not all of it need apply to this organism.
Class: Metabolism > Biosynthesis of other secondary metabolites

Monobactams are beta-lactam antibiotics containing a monocyclic beta-lactam nucleus, which is structurally different from penicillin and cephalosporin core structures with another fused ring. This diagram shows biosynthesis of nocardicin A, a naturally occurring monobactam, via the pentapeptide formed by condensation of L-4-hydroxyphenylglycine (L-pHPG), L-arginine and L-serine. Other naturally occurring monobactams are also shown but the biosynthetic pathway is not yet fully characterized. Sulfazecin and other 3-aminomonobactamic acid derivatives are derived from serine or threonine, and tabtoxinine-beta-lactam is a phytotoxin. Aztreonam, a synthetic monobactam originally isolated as SQ 26,180 from Chromobacterium violaceum, is the first clinically used monobactam.

## Reactions
* L-Aspartate => 4-Phospho-L-aspartate. ATP + L-Aspartate <=> ADP + 4-Phospho-L-aspartate (R00480, EC 2.7.2.4). Catalysed by aspartate kinase: MGL_4205.
* Sulfate => Adenylyl sulfate. ATP + Sulfate <=> Diphosphate + Adenylyl sulfate (R00529, EC 2.7.7.4). Catalysed by sulfate adenylyltransferase: MGL_1619.

## Other genes on the map
* MGL_3740: hypothetical protein [K00133; EC 1.2.1.11]

## Compounds on the reference map, across all species
S-Adenosyl-L-methionine; Pyruvate; L-Aspartate; Sulfate; L-Arginine; L-Serine; L-Tyrosine; L-Threonine; Adenylyl sulfate; L-Aspartate 4-semialdehyde; Isonocardicin A; 3-(4-Hydroxyphenyl)pyruvate; Nocardicin E; Nocardicin A; 4-Phospho-L-aspartate; (S)-4-Hydroxymandelate; 4-Hydroxyphenylglyoxylate; 2,3,4,5-Tetrahydrodipicolinate; N-Acetyl-L-2-amino-6-oxopimelate; L-4-Hydroxyphenylglycine; SQ 26180; Nocardicin C; Isonocardicin C; Nocardicin G; (2S,4S)-4-Hydroxy-2,3,4,5-tetrahydrodipicolinate; C20911; C20912; C20913; C20914; C20915; C20916; Tabtoxin; Tabtoxinine-beta-lactam; Isotabtoxin; Tabtoxinine-delta-lactam; N1-Acetyl-tabtoxinine-beta-lactam; Sulfazecin; MM 42842; 3alpha-Hydroxy-3-aminoacylmonobactamic acid

## Related pathways
* Alanine, aspartate and glutamate metabolism; Glycine, serine and threonine metabolism; Lysine biosynthesis; Phenylalanine, tyrosine and tryptophan biosynthesis
